L-threonine biosynthesis

Organism: Dokdonia sp. MED134
Source: GCF_000152925Cyc (gene list; steps from MetaCyc) (computationally predicted pathway/genome database)

Reactions in order:
1. L-homoserine + ATP => H+ + O-phospho-L-homoserine + ADP (EC 2.7.1.39; HOMOSERKIN-RXN)
2. O-phospho-L-homoserine + H2O => phosphate + L-threonine (EC 4.2.3.1; THRESYN-RXN)

Genes (2): MED134_RS03030, MED134_RS00110

Identifier: HOMOSER-THRESYN-PWY
Pathway class: L-threonine Biosynthesis
Part of: superpathway of L-isoleucine biosynthesis I; superpathway of L-lysine, L-threonine and L-methionine biosynthesis II; superpathway of L-threonine biosynthesis
Linked pathways: L-threonine -> L-isoleucine biosynthesis I (from threonine); L-homoserine -> L-homoserine biosynthesis
Expected taxonomic range: Archaea; Fungi; Bacteria; Viridiplantae
